Cytoskeleton organisation > cytoskeleton-plasma membrane-cell wall interface > integrin-like protein (AT14a)
Asparagus officinalis, MapMan bin assignment (PLAZA 5.0)

Identifier: 20.6.1
Parent bin: Cytoskeleton organisation > cytoskeleton-plasma membrane-cell wall interface

Genes assigned to this bin (4):
- evm.TU.AsparagusV1_03.2486.V1.1
- evm.TU.AsparagusV1_08.1173.V1.1
- evm.TU.AsparagusV1_08.1175.V1.1
- evm.TU.AsparagusV1_08.1176.V1.1
